Hydrogen sulfide biosynthesis in Cannabis sativa

Class: Sulfur metabolism. Proteins placed by automatic annotation (unreviewed entries).

Sub-pathway: sulfite from sulfate
Step 2 of 3: adenylyl-sulfate kinase (EC 2.7.1.25). Genes: G4B88_011280 (A0A7J6F146), G4B88_017540 (A0A7J6I4U9), LOC115703094 (A0A803NNX0)
  adenosine 5'-phosphosulfate + ATP = 3'-phosphoadenylyl sulfate + ADP + H(+) [RHEA:24152]
